L-valine biosynthesis in Helicobacter fennelliae MRY12-0050

Class: Amino-acid biosynthesis. Proteins placed by automatic annotation (unreviewed entries).

Sub-pathway: L-valine from pyruvate
Step 1 of 4: acetolactate synthase (EC 2.2.1.6). Genes: HFN_0878 (T1DWH4), HFN_0877 (T1DWR4)
  2 pyruvate + H(+) = (2S)-2-acetolactate + CO2 [RHEA:25249]
Step 2 of 4: ketol-acid reductoisomerase (NADP(+)) (EC 1.1.1.86); ketol-acid reductoisomerase [NAD(P)(+)] (EC 1.1.1.383). Genes: ilvC (HFN_1922, T1CNG3)
  (2R)-2,3-dihydroxy-3-methylbutanoate + NADP(+) = (2S)-2-acetolactate + NADPH + H(+) [RHEA:22068]
  (2R,3R)-2,3-dihydroxy-3-methylpentanoate + NADP(+) = (S)-2-ethyl-2-hydroxy-3-oxobutanoate + NADPH + H(+) [RHEA:13493]
Step 3 of 4: dihydroxy-acid dehydratase (EC 4.2.1.9). Genes: ilvD (HFN_0770, T1D027)
  (2R,3R)-2,3-dihydroxy-3-methylpentanoate = (S)-3-methyl-2-oxopentanoate + H2O [RHEA:27694]
  (2R)-2,3-dihydroxy-3-methylbutanoate = 3-methyl-2-oxobutanoate + H2O [RHEA:24809]
Step 4 of 4: branched-chain-amino-acid transaminase (EC 2.6.1.42). Genes: ilvE (HFN_1239, T1D1A8)
  L-leucine + 2-oxoglutarate = 4-methyl-2-oxopentanoate + L-glutamate [RHEA:18321]
  L-valine + 2-oxoglutarate = 3-methyl-2-oxobutanoate + L-glutamate [RHEA:24813]
  L-isoleucine + 2-oxoglutarate = (S)-3-methyl-2-oxopentanoate + L-glutamate [RHEA:24801]
